# Phytohormone action > brassinosteroid > perception and signal transduction > receptor complex > receptor protein kinase (BRI/BRL)

Organism: Allium sativum
Source: MapMan bin assignment (PLAZA 5.0)

Genes assigned to this bin (5):
Asa4G01781, Asa3G02479, Asa2G07054, Asa1G00720, Asa0G00093

Identifier: 11.3.2.1.1
Parent bin: Phytohormone action > brassinosteroid > perception and signal transduction > receptor complex
